D-alanine biosynthesis in Paracoccus alkanivorans

Class: Amino-acid biosynthesis. Proteins placed by automatic annotation (unreviewed entries).

Sub-pathway: D-alanine from L-alanine
Step 1 of 1: alanine racemase (EC 5.1.1.1). Genes: alr (C9E81_14020, A0A3M0MD88)
  L-alanine = D-alanine [RHEA:20249]
